A KEGG organism pathway
Organism: Monodelphis domestica (gray short-tailed opossum) (Eukaryotes > Animals > Mammals > Didelphimorphia)
Derived from the reference map by orthology, which does not show that the pathway is active here.

Reaction sequence 1
1. sn-Glycerol 3-phosphate => 1-Acyl-sn-glycerol 3-phosphate. sn-Glycerol 3-phosphate + Acyl-CoA <=> 1-Acyl-sn-glycerol 3-phosphate + CoA (R00851, EC 2.3.1.15). Catalysed by glycerol-3-phosphate O-acyltransferase 1/2: GPAM (100021670), GPAT2 (100033193); glycerol-3-phosphate O-acyltransferase 3/4: GPAT4 (100033016), GPAT3 (100017638), 100029591.
2. 1-Acyl-sn-glycerol 3-phosphate => Phosphatidate. Phosphatidate + CoA <=> 1-Acyl-sn-glycerol 3-phosphate + Acyl-CoA (R02241, EC 2.3.1.51). Catalysed by lysophosphatidate acyltransferase: AGPAT1 (100025689), AGPAT2 (100019982); lysocardiolipin and lysophospholipid acyltransferase: LCLAT1 (100031432); lysophospholipid acyltransferase 1/2: MBOAT1 (100024841), MBOAT2 (100032120); lysophosphatidic acid acyltransferase / lysophosphatidylinositol acyltransferase: AGPAT3 (100014849), AGPAT4 (100028056); lysophosphatidiate acyltransferase: AGPAT5 (100032605).
3. Phosphatidate => 1,2-Diacyl-sn-glycerol. Phosphatidate + H2O <=> 1,2-Diacyl-sn-glycerol + Orthophosphate (R02239, EC 3.1.3.4). Catalysed by phospholipid phosphatase: PLPP2 (100025143), PLPP3 (100032239), PLPP1 (100031858), 103102185; phosphatidate phosphatase LPIN: LPIN1 (100024391), LPIN3 (100032678), LPIN2 (100012110); diacylglycerol diphosphate phosphatase / phosphatidate phosphatase: PLPP5 (100032962), PLPP4 (100025930).
4. 1,2-Diacyl-sn-glycerol => Triacylglycerol. Triacylglycerol + CoA <=> 1,2-Diacyl-sn-glycerol + Acyl-CoA (R02251, EC 2.3.1.20). Catalysed by diacylglycerol O-acyltransferase 1: DGAT1 (100018271); diacylglycerol O-acyltransferase 2: DGAT2 (100011089); 2-acylglycerol O-acyltransferase 3: MOGAT3 (100017805).

Reaction sequence 2
1. Triacylglycerol => 1,2-Diacyl-sn-glycerol. Triacylglycerol + H2O <=> 1,2-Diacyl-sn-glycerol + Fatty acid (R02250, EC 3.1.1.3). Catalysed by bile salt-stimulated lipase: CEL (100017734); patatin-like phospholipase domain-containing protein 3: PNPLA3 (100013152); pancreatic triacylglycerol lipase: PNLIP (100027041); pancreatic lipase-related protein 1: PNLIPRP1 (100020862); pancreatic lipase-related protein 2: PNLIPRP2 (100027020); gastric triacylglycerol lipase: 100021678, 100021646; patatin-like phospholipase domain-containing protein 2: PNPLA2 (100031359); hepatic triacylglycerol lipase: LIPC (100027348); endothelial lipase: LIPG (100019990).
2. 1,2-Diacyl-sn-glycerol => 1-Acylglycerol. 1,2-Diacyl-sn-glycerol + H2O <=> 1-Acylglycerol + Fatty acid (R02687, EC 3.1.1.3). Catalysed by bile salt-stimulated lipase: CEL; patatin-like phospholipase domain-containing protein 3: PNPLA3; pancreatic triacylglycerol lipase: PNLIP; pancreatic lipase-related protein 1: PNLIPRP1; pancreatic lipase-related protein 2: PNLIPRP2; gastric triacylglycerol lipase: 100021678, 100021646; patatin-like phospholipase domain-containing protein 2: PNPLA2; hepatic triacylglycerol lipase: LIPC; endothelial lipase: LIPG.
3. 1-Acylglycerol => Glycerol. 1-Acylglycerol + H2O <=> Glycerol + Fatty acid (R01351, EC 3.1.1.23). Catalysed by acylglycerol lipase: MGLL (100027819); abhydrolase domain-containing protein 16A: ABHD16A (100025078).

Further reactions
  Glycerol => sn-Glycerol 3-phosphate. ATP + Glycerol <=> ADP + sn-Glycerol 3-phosphate (R00847, EC 2.7.1.30). Catalysed by glycerol kinase: GK (100018582).
  1-Acylglycerol => 1-Acyl-sn-glycerol 3-phosphate. ATP + 1-Acylglycerol <=> ADP + 1-Acyl-sn-glycerol 3-phosphate (R02757, EC 2.7.1.94). Catalysed by acylglycerol kinase: AGK (100024230).
  1-Acylglycerol => 1,2-Diacyl-sn-glycerol. Acyl-CoA + 1-Acylglycerol <=> CoA + 1,2-Diacyl-sn-glycerol (R03755, EC 2.3.1.22). Catalysed by 2-acylglycerol O-acyltransferase 3: MOGAT3; 2-acylglycerol O-acyltransferase 2: MOGAT2 (100011167); 2-acylglycerol O-acyltransferase 1: MOGAT1 (100015756).
  1,2-Diacyl-sn-glycerol => Phosphatidate. ATP + 1,2-Diacyl-sn-glycerol <=> ADP + Phosphatidate (R02240, EC 2.7.1.107). Catalysed by diacylglycerol kinase (ATP): DGKH (100011486), DGKD (100025101), DGKQ (100025650), DGKB (100031430), DGKZ (100020273), DGKE (100013929), DGKI (100017165), DGKG (107651048), 103093354, DGKK (100020664).
  Digalactosyl-diacylglycerol => 1,2-Diacyl-3-beta-D-galactosyl-sn-glycerol. Digalactosyl-diacylglycerol + H2O <=> 1,2-Diacyl-3-beta-D-galactosyl-sn-glycerol + D-Galactose (R04470, EC 3.2.1.22). Catalysed by alpha-galactosidase: GLA (100022779), 100021325.
  Triacylglycerol => Fatty acid + 1,2-Diacyl-sn-glycerol. Glycerol + Fatty acid <=> Triacylglycerol (R01350, EC 3.1.1.34). Catalysed by lipoprotein lipase: LPL (100033067).
  1-Acylglycerol => 1,2-Diacyl-sn-glycerol. 2,3-Dehydroacyl-CoA + 1-Acylglycerol <=> CoA + 1,2-Diacyl-sn-glycerol (R03756, EC 2.3.1.22). Catalysed by 2-acylglycerol O-acyltransferase 3: MOGAT3; 2-acylglycerol O-acyltransferase 2: MOGAT2; 2-acylglycerol O-acyltransferase 1: MOGAT1.
  Glycerone => Glycerone phosphate. ATP + Glycerone <=> ADP + Glycerone phosphate (R01011, EC 2.7.1.29). Catalysed by triose/dihydroxyacetone kinase / FAD-AMP lyase (cyclizing): TKFC (100029804).
  Glycerol <=> D-Glyceraldehyde. Glycerol + NAD+ <=> D-Glyceraldehyde + NADH + H+ (R01036, EC 1.1.1.21). Catalysed by aldehyde reductase: AKR1B1 (100021757).
  D-Glyceraldehyde <=> D-Glycerate. D-Glyceraldehyde + NAD+ + H2O <=> D-Glycerate + NADH + H+ (R01752, EC 1.2.1.3). Catalysed by aldehyde dehydrogenase (NAD+): ALDH3A2 (100013749), ALDH1B1 (100019618), ALDH2 (100017741), ALDH16A1 (100030374); aldehyde dehydrogenase family 9 member A1: ALDH9A1 (100016819); aldehyde dehydrogenase family 7 member A1: ALDH7A1 (100009965).
  D-Glycerate => 2-Phospho-D-glycerate. D-Glycerate + ATP <=> 2-Phospho-D-glycerate + ADP (R08572, EC 2.7.1.165). Catalysed by glycerate 2-kinase: GLYCTK (100030971).
  Glycerol <=> D-Glyceraldehyde. Glycerol + NADP+ <=> D-Glyceraldehyde + NADPH + H+ (R01041, EC 1.1.1.2, 1.1.1.21). Catalysed by alcohol dehydrogenase (NADP+): AKR1A1 (100024617); aldehyde reductase: AKR1B1.

This pathway is Glycerolipid metabolism - Monodelphis domestica (gray short-tailed opossum).
KEGG pathway mdo00561
Class: Metabolism > Lipid metabolism

Modules complete in this genome
  Acylglycerol degradation (M00098)
  Triacylglycerol biosynthesis (M00089)
